Amino sugar and nucleotide sugar metabolism - Wallemia ichthyophaga
KEGG pathway wic00520
Organism: Wallemia ichthyophaga (Eukaryotes > Fungi > Basidiomycetes > Wallemiomycetes)
Projected from a reference pathway through KEGG orthologs, so not all of it need apply to this organism.
Class: Metabolism > Glycan biosynthesis and metabolism

[UDP-GlcNAc biosynthesis, eukaryotes, Fru-6P => UDP-GlcNAc (module M00892, complete in this genome)]
1) D-Fructose 6-phosphate => D-Glucosamine 6-phosphate. L-Glutamine + D-Fructose 6-phosphate <=> L-Glutamate + D-Glucosamine 6-phosphate (R00768, EC 2.6.1.16). Catalysed by glutamine---fructose-6-phosphate transaminase (isomerizing): J056_003741.
2) D-Glucosamine 6-phosphate => N-Acetyl-D-glucosamine 6-phosphate. Acetyl-CoA + D-Glucosamine 6-phosphate <=> CoA + N-Acetyl-D-glucosamine 6-phosphate (R02058, EC 2.3.1.4). Catalysed by glucosamine-phosphate N-acetyltransferase: J056_002135.
3) N-Acetyl-D-glucosamine 6-phosphate <=> N-Acetyl-alpha-D-glucosamine 1-phosphate (R08193, EC 5.4.2.3). Catalysed by phosphoacetylglucosamine mutase: J056_001554.
4) N-Acetyl-alpha-D-glucosamine 1-phosphate => UDP-N-acetyl-alpha-D-glucosamine. UTP + N-Acetyl-alpha-D-glucosamine 1-phosphate <=> Diphosphate + UDP-N-acetyl-alpha-D-glucosamine (R00416, EC 2.7.7.23). Catalysed by UDP-N-acetylglucosamine/UDP-N-acetylgalactosamine diphosphorylase: J056_001416.

[UDP-Glc biosynthesis, Glc => UDP-Glc (module M00549, complete in this genome)]
1) alpha-D-Glucose => alpha-D-Glucose 6-phosphate. ATP + alpha-D-Glucose <=> ADP + alpha-D-Glucose 6-phosphate (R01786, EC 2.7.1.1). Catalysed by hexokinase: J056_001033, J056_000046.
2) alpha-D-Glucose 6-phosphate <=> D-Glucose 1-phosphate. D-Glucose 1-phosphate <=> alpha-D-Glucose 6-phosphate (R00959, EC 5.4.2.2). Catalysed by phosphoglucomutase: J056_001956.
3) D-Glucose 1-phosphate <=> UDP-glucose. UTP + D-Glucose 1-phosphate <=> Diphosphate + UDP-glucose (R00289, EC 2.7.7.9). Catalysed by UTP--glucose-1-phosphate uridylyltransferase: J056_000723.

[GDP-Man biosynthesis, Man => GDP-Man (module M01015, complete in this genome)]
1) D-Mannose => D-Mannose 6-phosphate. ATP + D-Mannose <=> ADP + D-Mannose 6-phosphate (R01326, EC 2.7.1.1). Catalysed by hexokinase: J056_001033, J056_000046.
2) D-Mannose 6-phosphate <=> D-Mannose 1-phosphate (R01818, EC 5.4.2.8). Catalysed by phosphomannomutase: J056_003657.
3) D-Mannose 1-phosphate <=> GDP-mannose. GTP + D-Mannose 1-phosphate <=> Diphosphate + GDP-mannose (R00885, EC 2.7.7.13). Catalysed by mannose-1-phosphate guanylyltransferase: J056_002814, J056_001935.

[UDP-Gal biosynthesis, Gal => UDP-Gal (module M00554, complete in this genome)]
1) alpha-D-Galactose => alpha-D-Galactose 1-phosphate. ATP + alpha-D-Galactose <=> ADP + alpha-D-Galactose 1-phosphate (R01092, EC 2.7.1.6). Catalysed by galactokinase: J056_004378.
2) alpha-D-Galactose 1-phosphate <=> UDP-alpha-D-galactose. UDP-glucose + alpha-D-Galactose 1-phosphate <=> D-Glucose 1-phosphate + UDP-alpha-D-galactose (R00955, EC 2.7.7.12). Catalysed by UDPglucose--hexose-1-phosphate uridylyltransferase: J056_000581.

[Further reactions]
* N-Acetyl-alpha-D-galactosamine 1-phosphate <=> UDP-N-acetyl-D-galactosamine. UTP + N-Acetyl-alpha-D-galactosamine 1-phosphate <=> Diphosphate + UDP-N-acetyl-D-galactosamine (R10183, EC 2.7.7.83). Catalysed by UDP-N-acetylglucosamine/UDP-N-acetylgalactosamine diphosphorylase: J056_001416.
* UDP-glucose => UDP-glucuronate. UDP-glucose + H2O + 2 NAD+ <=> UDP-glucuronate + 2 NADH + 2 H+ (R00286, EC 1.1.1.22). Catalysed by UDPglucose 6-dehydrogenase: J056_004128.
* D-Fructose 6-phosphate <=> D-Mannose 6-phosphate. D-Mannose 6-phosphate <=> D-Fructose 6-phosphate (R00772, EC 5.3.1.8). Catalysed by mannose-6-phosphate isomerase: J056_002732.
* UDP-glucose <=> UDP-alpha-D-galactose (R00291, EC 5.1.3.2). Catalysed by UDP-glucose 4-epimerase: J056_001467.
* D-Glucosamine 6-phosphate => D-Fructose 6-phosphate. D-Glucosamine 6-phosphate + H2O <=> D-Fructose 6-phosphate + Ammonia (R00765, EC 3.5.99.6). Catalysed by glucosamine-6-phosphate deaminase: J056_003093.
* UDP-N-acetyl-alpha-D-glucosamine => Chitin. UDP-N-acetyl-alpha-D-glucosamine + Chitin <=> UDP + Chitin (R02335, EC 2.4.1.16). Catalysed by chitin synthase: J056_000443, J056_000216, J056_003108, J056_004174, J056_002130, J056_001087, J056_001918.
* Chitin => N-Acetyl-D-glucosamine. Chitin + H2O <=> N-Acetyl-D-glucosamine + Chitin (R01206, EC 3.2.1.14). Catalysed by chitinase: J056_003738, J056_003632.
* N-Acetyl-D-glucosamine 6-phosphate => D-Glucosamine 6-phosphate. N-Acetyl-D-glucosamine 6-phosphate + H2O <=> D-Glucosamine 6-phosphate + Acetate (R02059, EC 3.5.1.25). Catalysed by N-acetylglucosamine-6-phosphate deacetylase: J056_003092.
* D-Glucosamine => D-Glucosamine 6-phosphate. ATP + D-Glucosamine <=> ADP + D-Glucosamine 6-phosphate (R01961, EC 2.7.1.1). Catalysed by hexokinase: J056_001033, J056_000046.
* Chitin => Chitobiose. Chitin + H2O <=> Chitobiose + Chitin (R02334, EC 3.2.1.14). Catalysed by chitinase: J056_003738, J056_003632.
* Chitobiose => N-Acetyl-D-glucosamine. Chitobiose + H2O <=> 2 N-Acetyl-D-glucosamine (R00022, EC 3.2.1.52). Catalysed by hexosaminidase: J056_002338.
* alpha-D-Glucose 6-phosphate <=> beta-D-Fructose 6-phosphate (R02740, EC 5.3.1.9). Catalysed by glucose-6-phosphate isomerase: J056_002221.
* alpha-D-Glucose 6-phosphate <=> D-Fructose 6-phosphate (R13199, EC 5.3.1.9). Catalysed by glucose-6-phosphate isomerase: J056_002221.
* D-Fructose => D-Fructose 6-phosphate. ATP + D-Fructose <=> ADP + D-Fructose 6-phosphate (R00760, EC 2.7.1.1). Catalysed by hexokinase: J056_001033, J056_000046.

[Other genes on the map]
* J056_000644: NADH-cytochrome b5 reductase 1 [K00326; EC 1.6.2.2]
* J056_001996: NADH-cytochrome b5 reductase 2 [K00326; EC 1.6.2.2]
* J056_003675: NADH-cytochrome b5 reductase 2 [K00326; EC 1.6.2.2]
* J056_001670: hypothetical protein [K00326; EC 1.6.2.2]
* J056_002952: GDP-mannose 4,6 dehydratase [K01711; EC 4.2.1.47]

[Modules complete in this genome]
* UDP-Glc biosynthesis, Glc => UDP-Glc (M00549)
* UDP-Gal biosynthesis, Gal => UDP-Gal (M00554)
* UDP-GlcNAc biosynthesis, eukaryotes, Fru-6P => UDP-GlcNAc (M00892)
* UDP-Galf biosynthesis, UDP-Glc => UDP-Galf (M01004)
* GDP-Man biosynthesis, Man => GDP-Man (M01015)
* GDP-Man biosynthesis, Fru-6P => GDP-Man (M01000)
